Cell cycle organisation > mitosis and meiosis > meiotic recombination > meiotic crossover > RTR Holliday junction dissolution complex
Trifolium pratense, MapMan bin assignment (PLAZA 5.0)

Identifier: 13.3.5.5.3
Parent bin: Cell cycle organisation > mitosis and meiosis > meiotic recombination > meiotic crossover
Child terms with annotated genes: Cell cycle organisation > mitosis and meiosis > meiotic recombination > meiotic crossover > RTR Holliday junction dissolution complex > helicase component RecQ4A (1); Cell cycle organisation > mitosis and meiosis > meiotic recombination > meiotic crossover > RTR Holliday junction dissolution complex > topoisomerase component TOP3-alpha (1); Cell cycle organisation > mitosis and meiosis > meiotic recombination > meiotic crossover > RTR Holliday junction dissolution complex > non-catalytic component RMI1 (2); Cell cycle organisation > mitosis and meiosis > meiotic recombination > meiotic crossover > RTR Holliday junction dissolution complex > non-catalytic accessory component RMI2 (1)

Cell cycle organisation > mitosis and meiosis > meiotic recombination > meiotic crossover > RTR Holliday junction dissolution complex > helicase component RecQ4A (1):
TPR.G23583

Cell cycle organisation > mitosis and meiosis > meiotic recombination > meiotic crossover > RTR Holliday junction dissolution complex > topoisomerase component TOP3-alpha (1):
- TPR.G33581

Cell cycle organisation > mitosis and meiosis > meiotic recombination > meiotic crossover > RTR Holliday junction dissolution complex > non-catalytic component RMI1 (2):
TPR.G12905, TPR.G12965

Cell cycle organisation > mitosis and meiosis > meiotic recombination > meiotic crossover > RTR Holliday junction dissolution complex > non-catalytic accessory component RMI2 (1):
TPR.G32017
